A KEGG organism pathway
Organism: Xanthomonas fragariae (Prokaryotes > Bacteria > other Gammaproteobacteria > Xanthomonas)
The steps and any description are KEGG's general ones. This genome's genes are matched to them by orthology.

Genes
BER92_06070: glycosyl transferase family 1 [K13657; EC 2.4.1.252]
BER92_06085: glycosyl transferase family 1 [K13659; EC 2.4.1.264]
BER92_06060: polysaccharide biosynthesis protein GumF [K13663; EC 2.3.1.-]
BER92_06050: undecaprenyl-phosphate glucose phosphotransferase [K13656; EC 2.7.8.31]
BER92_06095: polysaccharide biosynthesis protein GumM [K13660; EC 2.4.1.-]
BER92_06075: GDP-mannose--glycolipid 4-beta-D-mannosyltransferase [K13658; EC 2.4.1.251]
BER92_06065: polysaccharide biosynthesis protein GumF [K13664; EC 2.3.1.-]
BER92_06090: polysaccharide biosynthesis protein GumL [K13665]

The pathway described above: Exopolysaccharide biosynthesis - Xanthomonas fragariae
KEGG pathway xfr00543
Class: Metabolism > Glycan biosynthesis and metabolism

Extracellular polysaccharides or exopolysaccharides (EPS) are diverse macromolecules synthesized by microorganisms and secreted into the surrounding environment. Major parts of biofilms for bacterial communities are formed by exopolysaccharides, such as colonic acid, alginate, Psl polysaccharide, poly-N-acetyl-glucosamine and vibrio polysaccharide. Other examples of EPSs include amylovoran and stewartan in plant-pathogenic bacteria, as well as industrially used xanthan.
